L-threonine biosynthesis in Aureitalea marina

Class: Amino-acid biosynthesis. Proteins placed by automatic annotation (unreviewed entries).

Sub-pathway: L-threonine from L-aspartate
Step 1 of 5: aspartate kinase (EC 2.7.2.4). Genes: BST85_10530 (A0A2S7KRM0)
  L-aspartate + ATP = 4-phospho-L-aspartate + ADP [RHEA:23776]
Step 1 of 5: aspartate kinase (EC 2.7.2.4); homoserine dehydrogenase (EC 1.1.1.3). Genes: BST85_00985 (A0A2S7KM11)
  L-aspartate + ATP = 4-phospho-L-aspartate + ADP [RHEA:23776]
  L-homoserine + NAD(+) = L-aspartate 4-semialdehyde + NADH + H(+) [RHEA:15757]
  L-homoserine + NADP(+) = L-aspartate 4-semialdehyde + NADPH + H(+) [RHEA:15761]
Step 2 of 5: aspartate-semialdehyde dehydrogenase (EC 1.2.1.11). Genes: asd (BST85_11315, A0A2S7KS82)
  L-aspartate 4-semialdehyde + phosphate + NADP(+) = 4-phospho-L-aspartate + NADPH + H(+) [RHEA:24284]
Step 3 of 5: homoserine dehydrogenase (EC 1.1.1.3). Genes: BST85_01030 (A0A2S7KM23)
  L-homoserine + NAD(+) = L-aspartate 4-semialdehyde + NADH + H(+) [RHEA:15757]
  L-homoserine + NADP(+) = L-aspartate 4-semialdehyde + NADPH + H(+) [RHEA:15761]
Step 4 of 5: homoserine kinase (EC 2.7.1.39). Genes: thrB (BST85_00990, A0A2S7KM02)
  L-homoserine + ATP = O-phospho-L-homoserine + ADP + H(+) [RHEA:13985]
Step 5 of 5: threonine synthase (EC 4.2.3.1). Genes: BST85_00995 (A0A2S7KM36)
  O-phospho-L-homoserine + H2O = L-threonine + phosphate [RHEA:10840]
